Organism: Candidatus Pseudothioglobus singularis PS1. Proteins placed by automatic annotation (unreviewed entries).

Sub-pathway: FAD from FMN
Step 1 of 1: FAD synthase (EC 2.7.7.2); riboflavin kinase (EC 2.7.1.26). Genes: W908_08695 (A0A0M5L0N4)
  FMN + ATP + H(+) = FAD + diphosphate [RHEA:17237]
  riboflavin + ATP = FMN + ADP + H(+) [RHEA:14357]

Pathway: FAD biosynthesis (cofactor biosynthesis) in Candidatus Pseudothioglobus singularis PS1.
